Chorismate biosynthesis in Dehalogenimonas alkenigignens

Class: Metabolic intermediate biosynthesis. Proteins placed by automatic annotation (unreviewed entries).

Sub-pathway: chorismate from D-erythrose 4-phosphate and phosphoenolpyruvate
Step 2 of 7: 3-dehydroquinate synthase (EC 4.2.3.4). Genes: aroB (DEALK_03370, A0A0W0GG13)
  7-phospho-2-dehydro-3-deoxy-D-arabino-heptonate = 3-dehydroquinate + phosphate [RHEA:21968]
Step 3 of 7: 3-dehydroquinate dehydratase (EC 4.2.1.10). Genes: aroD (DEALK_03380, A0A0W0GG10)
  3-dehydroquinate = 3-dehydroshikimate + H2O [RHEA:21096]
Step 4 of 7: shikimate dehydrogenase (NADP(+)) (EC 1.1.1.25); quinate/shikimate dehydrogenase [NAD(P)(+)] (EC 1.1.1.282); quinate/shikimate dehydrogenase (NAD(+)) (EC 1.1.1.24). Genes: aroE (DEALK_03390, A0A0W0GG19)
  shikimate + NADP(+) = 3-dehydroshikimate + NADPH + H(+) [RHEA:17737]
  shikimate + NAD(+) = 3-dehydroshikimate + NADH + H(+) [RHEA:17741]
  L-quinate + NAD(+) = 3-dehydroquinate + NADH + H(+) [RHEA:22364]
Step 5 of 7: shikimate kinase (EC 2.7.1.71). Genes: aroK (DEALK_03400, A0A0W0GG05)
  shikimate + ATP = 3-phosphoshikimate + ADP + H(+) [RHEA:13121]
Step 6 of 7: 3-phosphoshikimate 1-carboxyvinyltransferase (EC 2.5.1.19). Genes: aroA (DEALK_03410, A0A0W0GG09)
  3-phosphoshikimate + phosphoenolpyruvate = 5-O-(1-carboxyvinyl)-3-phosphoshikimate + phosphate [RHEA:21256]
Step 7 of 7: chorismate synthase (EC 4.2.3.5). Genes: aroC (DEALK_03420, A0A0W0GG04)
  5-O-(1-carboxyvinyl)-3-phosphoshikimate = chorismate + phosphate [RHEA:21020]
